Organism: Enorma massiliensis. Proteins placed by automatic annotation (unreviewed entries).

Sub-pathway: FMN from riboflavin (ATP route)
Step 1 of 1: riboflavin kinase (EC 2.7.1.26); FAD synthase (EC 2.7.7.2). Genes: B5G21_00810 (A0A1Y3U6Y7)
  riboflavin + ATP = FMN + ADP + H(+) [RHEA:14357]
  FMN + ATP + H(+) = FAD + diphosphate [RHEA:17237]

Pathway: FMN biosynthesis (cofactor biosynthesis) in Enorma massiliensis.
